# Protein biosynthesis > ribosome biogenesis > large ribosomal subunit (LSU) > LSU proteome > component eL43

Organism: Spirodela polyrhiza
Source: MapMan bin assignment (MapMan store resource 545)

Genes assigned to this bin (3):
- spipo11g0015300
- spipo30g0001900
- spipo8g0051000

Identifier: 17.1.2.1.45
Parent bin: Protein biosynthesis > ribosome biogenesis > large ribosomal subunit (LSU) > LSU proteome
